# mRNA surveillance pathway - Dictyostelium discoideum (cellular slime mold)
KEGG pathway ddi03015
Organism: Dictyostelium discoideum (cellular slime mold) (Eukaryotes > Protists > Amoebozoa > Dictyostelia)
The steps and any description are KEGG's general ones. This genome's genes are matched to them by orthology.
Class: Genetic Information Processing > Translation

The mRNA surveillance pathway is a quality control mechanism that detects and degrades abnormal mRNAs. These pathways include nonsense-mediated mRNA decay (NMD), nonstop mRNA decay (NSD), and no-go decay (NGD). NMD is a mechanism that eliminates mRNAs containing premature translation-termination codons (PTCs). In vertebrates, PTCs trigger efficient NMD when located upstream of an exon junction complex (EJC). Upf3, together with Upf1 and Upf2, may signal the presence of the PTC to the 5'end of the transcript, resulting in decapping and rapid exonucleolytic digestion of the mRNA. In the NSD pathway, which targets mRNAs lacking termination codons, the ribosome is believed to translate through the 3' untranslated region and stall at the end of the poly(A) tail. NSD involves an eRF3-like protein, Ski7p, which is hypothesized to bind the empty A site of the ribosome and recruit the exosome to degrade the mRNA from the 3' end. NGD targets mRNAs with stalls in translation elongation for endonucleolytic cleavage in a process involving the Dom34 and Hbs1 proteins.

## Interactions and regulation (reference wiring, genes placed by orthology)
- Key: -> activation, -| inhibition, => induced expression, =| repressed expression, --- binding, -+- dissociation, ..> indirect effect, -/- lost interaction, ... state change.
- ncbp1 --- ncbp2; upf1
- the complex of fip1l1 + cpsf3 + cpsf2 + cpsf1 + cpsf4 --- the complex of DDB_G0295793 [PFS2] + DDB_G0278945 [WDR82] + pppB + DDB_G0272871 [SSU72]
- DDB_G0286455 [NXF] --- DDB_G0281367 [NXT1_2]
- sympk --- the complex of cstf1 + cstf2 + cstf3
- DDB_G0292422 [MSI] --- pabpc1A/pabpc1B
- erf1 --- the complex of upf1 + DDB_G0281623 [UPF2]
- the complex of upf1 + DDB_G0281623 [UPF2] --- eRF3
- eRF3 --- pabpc1A/pabpc1B
- smg1 --- pho2A group (pho2A, pppA, phr2AB, psrA, DDB_G0293386 [PPP2R2], DDB_G0279813 [PPP2R3])
- smg1 -> upf1 (phosphorylation, binding/association)
- HBS1 --- pelo

## Genes
- ncbp1 (DDB_G0269814): initiation factor eIF-4 gamma middle domain-containing protein [K12882]
- ncbp2 (DDB_G0287197): RNA recognition motif-containing protein RRM [K12883]
- rbm8A (DDB_G0286007): RNA recognition motif-containing protein RRM [K12876]
- magoh (DDB_G0270866): mago nashi protein [K12877]
- tifA (DDB_G0269192): DEAD/DEAH box helicase domain-containing protein [K13025; EC 5.6.2.7]
- DDB_G0285057: hypothetical protein [K14324]
- DDB_G0286261: RNA recognition motif-containing protein RRM [K12875]
- DDB_G0285361: RNA recognition motif-containing protein RRM [K12881]
- helC (DDB_G0281553): DEAD-box RNA helicase [K18655; EC 5.6.2.7]
- DDB_G0267918: hypothetical protein [K18723]
- DDB_G0286455: hypothetical protein [K14284]
- DDB_G0281367: hypothetical protein [K14285]
- uap56 (DDB_G0269932): ATP-dependent RNA helicase [K12812; EC 5.6.2.7]
- srrm1 (DDB_G0286425): serine/arginine repetitive matrix-like protein [K13171]
- DDB_G0278479: hypothetical protein [K00565; EC 2.1.1.56]
- DDB_G0288673: hypothetical protein [K00565; EC 2.1.1.56]
- pabpn1 (DDB_G0277371): polyadenylate-binding protein 2 [K14396]
- DDB_G0269370: NUDIX hydrolase family protein [K14397]
- papA (DDB_G0288259): poly polymerase [K14376; EC 2.7.7.19]
- clp1 (DDB_G0285507): pre-mRNA cleavage complex subunit [K14399; EC 2.7.1.78]
- cpsf1 (DDB_G0281585): CPSF domain-containing protein [K14401]
- cpsf2 (DDB_G0270392): DNA repair metallo-beta-lactamase domain-containing protein [K14402]
- cpsf3 (DDB_G0274799): DNA repair metallo-beta-lactamase domain-containing protein [K14403; EC 3.1.27.-]
- cpsf4 (DDB_G0270148): CCCH-type zinc finger-containing protein [K14404]
- fip1l1 (DDB_G0288797): cleavage and polyadenylation specificity factor FIP1 [K14405]
- DDB_G0295793: WD40 repeat-containing protein [K15542]
- DDB_G0278945: hypothetical protein [K14962]
- pppB (DDB_G0275619): protein phosphatase 1, catalytic subunit [K06269; EC 3.1.3.16]
- DDB_G0272871: hypothetical protein [K15544; EC 3.1.3.16]
- cstf1 (DDB_G0278769): WD40 repeat-containing protein [K14406]
- cstf2 (DDB_G0280529): RNA recognition motif-containing protein RRM [K14407]
- cstf3 (DDB_G0286645): cleavage stimulation factor subunit 3 [K14408]
- sympk (DDB_G0284319): hypothetical protein [K06100]
- DDB_G0292422: RNA recognition motif-containing protein RRM [K14411]
- pabpc1A (DDB_G0293558): RNA recognition motif-containing protein RRM [K13126]
- pabpc1B (DDB_G0290745): RNA recognition motif-containing protein RRM [K13126]
- erf1 (DDB_G0288613): eukaryotic petide chain release factor subunit 1 [K03265]
- eRF3 (DDB_G0277919): hypothetical protein [K03267]
- upf1 (DDB_G0288923): regulator of nonsense transcripts 1 [K14326; EC 5.6.2.5, 5.6.2.3]
- DDB_G0281623: eukaryotic initiation factor 4 gamma, middle domain-containing protein [K14327]
- smg1 (DDB_G0275845): PIKK family protein kinase [K08873; EC 2.7.11.1]
- pho2A (DDB_G0290263): protein phosphatase 2A catalytic subunit [K04382; EC 3.1.3.16]
- pppA (DDB_G0283601): protein phosphatase 2A scaffold subunit [K03456]
- phr2AB (DDB_G0283905): protein phosphatase 2A B55 regulatory subunit [K04354]
- DDB_G0293386: hypothetical protein [K04354]
- DDB_G0279813: hypothetical protein [K11583]
- psrA (DDB_G0280469): protein phosphatase 2A regulatory subunit [K11584]
- HBS1 (DDB_G0283769): hypothetical protein [K14416]
- pelo (DDB_G0280447): eukaryotic release factor 1 family protein [K06965]
